# Solute transport > carrier-mediated transport > IT superfamily > DASS family > dicarboxylate:malate antiporter (DIT)

Organism: Oryza sativa Kitaake
Source: MapMan bin assignment (PLAZA 5.0)

Genes assigned to this bin (3):
- OsKitaake08g189300
- OsKitaake09g133300
- OsKitaake12g146300

Identifier: 24.2.7.1.2
Parent bin: Solute transport > carrier-mediated transport > IT superfamily > DASS family
